Cell division > plastid division > contractile complex > FtsZ prokaryotic-tubulin filaments > component FtsZ2
Lotus japonicus, MapMan bin assignment (MapMan store resource 543)

Identifier: 13.5.1.1.2
Parent bin: Cell division > plastid division > contractile complex > FtsZ prokaryotic-tubulin filaments

Genes assigned to this bin (1):
- lotjagi1g1v0676200
